Organism: Alteriqipengyuania lutimaris. Proteins placed by automatic annotation (unreviewed entries).

Sub-pathway: dimethylallyl diphosphate from (2E)-4-hydroxy-3-methylbutenyl diphosphate
Step 1 of 1: 4-hydroxy-3-methylbut-2-enyl diphosphate reductase (EC 1.17.7.4). Genes: ispH (DL238_07955, A0A395LMC6)
  isopentenyl diphosphate + 2 oxidized [2Fe-2S]-[ferredoxin] + H2O = (2E)-4-hydroxy-3-methylbut-2-enyl diphosphate + 2 reduced [2Fe-2S]-[ferredoxin] + 2 H(+) [RHEA:24488]
  dimethylallyl diphosphate + 2 oxidized [2Fe-2S]-[ferredoxin] + H2O = (2E)-4-hydroxy-3-methylbut-2-enyl diphosphate + 2 reduced [2Fe-2S]-[ferredoxin] + 2 H(+) [RHEA:24825]

Pathway: dimethylallyl diphosphate biosynthesis (isoprenoid biosynthesis) in Alteriqipengyuania lutimaris.
